Streptomycin biosynthesis - Bacillus paranthracis
KEGG pathway bpan00521
Organism: Bacillus paranthracis (Prokaryotes > Bacteria > Bacilli > Bacillus)
Projected from a reference pathway through KEGG orthologs, so not all of it need apply to this organism.
Only part of this genome's gene assignments is listed here.
Class: Metabolism > Biosynthesis of other secondary metabolites

Streptomycin is an aminocyclitol-aminoglycoside antibiotic produced by Streptomyces griseus. Streptomycin consists of aminocyclitol (streptidine), 6-deoxyhexose (streptose), and N-methyl-L-glucosamine moieties, which are formed by independent biosynthetic pathways. All of the moieties are derived from D-glucose. The streptidine moiety is synthesized via myo-inositol, which is then oxidized at C-1 and transaminated to give scyllo-inosamine. After phosphorylation, the compound is transamidinated by arginine. The same procedure is repeated at the C-3 position. The streptose moiety is made from D-glucose via a dTDP-glucose pathway. The exact biosynthetic route for the N-methyl-L-glucosamine moiety is unknown, though the biosynthetic gene cluster have been proposed.

## dTDP-L-Rha biosynthesis, Glc-1P => dTDP-L-Rha (module M00793, complete in this genome)
Step 1: D-Glucose 1-phosphate => dTDP-glucose. Reaction R02328.
Step 2: dTDP-glucose => dTDP-4-oxo-6-deoxy-D-glucose. dTDP-glucose <=> dTDP-4-oxo-6-deoxy-D-glucose + H2O (R06513, EC 4.2.1.46). Catalysed by dTDP-glucose 4,6-dehydratase: rfbB (NLJ82_06330).
Step 3: dTDP-4-oxo-6-deoxy-D-glucose <=> dTDP-4-dehydro-beta-L-rhamnose (R06514, EC 5.1.3.13). Catalysed by dTDP-4-dehydrorhamnose 3,5-epimerase: rfbC (NLJ82_06325).
Step 4: dTDP-4-dehydro-beta-L-rhamnose => dTDP-L-rhamnose. dTDP-L-rhamnose + NADP+ <=> dTDP-4-dehydro-beta-L-rhamnose + NADPH + H+ (R02777, EC 1.1.1.133). Catalysed by dTDP-4-dehydrorhamnose reductase: rfbD (NLJ82_06335).

## Further reactions
  D-Glucose 1-phosphate <=> D-Glucose 6-phosphate (R08639, EC 5.4.2.2). Catalysed by phosphoglucomutase: NLJ82_24170, NLJ82_25920.
  D-Glucose => D-Glucose 6-phosphate. ATP + D-Glucose <=> ADP + D-Glucose 6-phosphate (R00299, EC 2.7.1.2). Catalysed by glucokinase: glcK (NLJ82_20730).

## Modules complete in this genome
  dTDP-L-Rha biosynthesis, Glc-1P => dTDP-L-Rha (M00793)
